Pathway: Phosphotransferase system (PTS) - Tardiphaga alba
KEGG pathway talz02060
Organism: Tardiphaga alba (Prokaryotes > Bacteria > Alphaproteobacteria > Tardiphaga)
Genes are placed on KEGG's reference pathway by orthology. The organism may not use every step.
Class: Environmental Information Processing > Membrane transport

## Interactions and regulation (reference wiring, genes placed by orthology)
Key: -> activation, -| inhibition, => induced expression, =| repressed expression, --- binding, -+- dissociation, ..> indirect effect, -/- lost interaction, ... state change.
RPMA_04520 [ptsH] -> RPMA_04525 [manXa] (phosphorylation)
RPMA_04525 [manXa] is linked to D-Mannose 6-phosphate (relation type not given)
D-Mannose is linked to RPMA_04525 [manXa] (relation type not given)
Nitrogen is linked to ptsN (relation type not given)

## Genes
RPMA_04520: HPr family phosphocarrier protein [K02784]
RPMA_04525: PTS sugar transporter subunit IIA [K02793; EC 2.7.1.191]
ptsP (RPMA_25525): phosphoenolpyruvate--protein phosphotransferase [K08484; EC 2.7.3.9]
ptsN (RPMA_01430): PTS IIA-like nitrogen-regulatory protein PtsN [K02806; EC 2.7.1.-]
